# Starch and sucrose metabolism - Pseudomonas hefeiensis
KEGG pathway phef00500
Organism: Pseudomonas hefeiensis (Prokaryotes > Bacteria > other Gammaproteobacteria > Pseudomonas)
The steps and any description are KEGG's general ones. This genome's genes are matched to them by orthology.
Class: Metabolism > Carbohydrate metabolism

Trehalose biosynthesis, D-glucose-1P => trehalose (module M00565, partly present)
1. D-Glucose 1-phosphate => ADP-glucose. Reaction R00948. No gene is listed for this step.
2. ADP-glucose => Amylose. ADP-glucose + Amylose <=> ADP + Amylose (R02421, EC 2.4.1.21). Catalysed by starch synthase: glgA (PSH57_15240).
3. Amylose <=> Starch (R02110, EC 2.4.1.18). Catalysed by 1,4-alpha-glucan branching enzyme: glgB (PSH57_10100).
4. Starch => Maltodextrin. Starch + n H2O <=> (n+1) Maltodextrin (R11261, EC 3.2.1.68). Catalysed by isoamylase: glgX (PSH57_15265).
5. Maltodextrin <=> 1-alpha-D-[(1->4)-alpha-D-Glucosyl](n-1)-alpha-D-glucopyranoside (R01824, EC 5.4.99.15). Catalysed by (1->4)-alpha-D-glucan 1-alpha-D-glucosylmutase: PSH57_15255.
6. 1-alpha-D-[(1->4)-alpha-D-Glucosyl](n-1)-alpha-D-glucopyranoside => alpha,alpha-Trehalose. Reaction R11256. No gene is listed for this step.

Glycogen degradation, glycogen => glucose-6P (module M00855, partly present)
1. Starch => D-Glucose 1-phosphate. Starch + Orthophosphate <=> Amylose + D-Glucose 1-phosphate (R02111, EC 2.4.1.1). Catalysed by glycogen phosphorylase: PSH57_01965; 4-alpha-glucanotransferase: malQ (PSH57_15250).
2. D-Glucose 1-phosphate <=> D-Glucose 6-phosphate (R08639, EC 5.4.2.2). Catalysed by phosphoglucomutase: pgm (PSH57_14380).

Further reactions
- D-Glucose 1-phosphate => UDP-glucose. UTP + D-Glucose 1-phosphate <=> Diphosphate + UDP-glucose (R00289, EC 2.7.7.9). Catalysed by UTP--glucose-1-phosphate uridylyltransferase: galU (PSH57_16815).
- D-Glucose 1-phosphate => CDP-glucose. CTP + D-Glucose 1-phosphate <=> Diphosphate + CDP-glucose (R00956, EC 2.7.7.33). Catalysed by glucose-1-phosphate cytidylyltransferase: rfbF (PSH57_20985).
- D-Glucose => D-Glucose 6-phosphate. ATP + D-Glucose <=> ADP + D-Glucose 6-phosphate (R00299, EC 2.7.1.2). Catalysed by glucokinase: PSH57_22380.
- alpha,alpha-Trehalose => D-Glucose. alpha,alpha-Trehalose + H2O <=> 2 D-Glucose (R00010, EC 3.2.1.28). Catalysed by alpha,alpha-trehalase: treA (PSH57_12335).
- D-Glucose 6-phosphate <=> D-Fructose 6-phosphate (R00771, EC 5.3.1.9). Catalysed by glucose-6-phosphate isomerase: pgi (PSH57_24425).
- alpha-Maltose 1-phosphate => Amylose. alpha-Maltose 1-phosphate + Amylose(n) <=> Orthophosphate + Amylose(n+2) (R09994, EC 2.4.99.16). Catalysed by starch synthase (maltosyl-transferring): PSH57_10090.
- Cellobiose => D-Glucose. Cellobiose + H2O <=> 2 D-Glucose (R00306, EC 3.2.1.21). Catalysed by beta-glucosidase: bglX (PSH57_21960).
- Cellodextrin => Cellobiose + D-Glucose. Cellodextrin + (n-2) H2O <=> (n-2) D-Glucose + Cellobiose (R02887, EC 3.2.1.21). Catalysed by beta-glucosidase: bglX.
- Starch <=> Dextrin + Maltose (R02112, EC 3.2.1.1). Catalysed by maltose alpha-D-glucosyltransferase / alpha-amylase: treS (PSH57_10095).
- Maltose <=> alpha,alpha-Trehalose (R01557, EC 5.4.99.16). Catalysed by maltose alpha-D-glucosyltransferase / alpha-amylase: treS.
- Maltose => D-Glucose + Amylose. Amylose + n D-Glucose <=> n Maltose (R05196, EC 2.4.1.25). Catalysed by 4-alpha-glucanotransferase: malQ.
- Maltodextrin => Maltose. Maltodextrin + H2O <=> Maltose (R11262, EC 3.2.1.1). Catalysed by maltose alpha-D-glucosyltransferase / alpha-amylase: treS.
- D-Fructose => D-Fructose 6-phosphate. ATP + D-Fructose <=> ADP + D-Fructose 6-phosphate (R00760, EC 2.7.1.4). Catalysed by fructokinase: PSH57_14055.
- Sucrose => Levan + D-Glucose. D-Glucose + Levan <=> Sucrose + Levan (R05140, EC 2.4.1.10). Catalysed by levansucrase: PSH57_03295.
- beta-D-Glucoside => D-Glucose. beta-D-Glucoside + H2O <=> D-Glucose + ROH (R03527, EC 3.2.1.21). Catalysed by beta-glucosidase: bglX.
